Organism: Actinia tenebrosa. Proteins placed by automatic annotation (unreviewed entries).

Sub-pathway: (N(omega)-L-arginino)succinate from L-aspartate and L-citrulline
Step 1 of 1: argininosuccinate synthase (EC 6.3.4.5). Genes: LOC116307086 (A0A6P8J0R4)
  L-citrulline + L-aspartate + ATP = 2-(N(omega)-L-arginino)succinate + AMP + diphosphate + H(+) [RHEA:10932]

Sub-pathway: L-ornithine and urea from L-arginine
Step 1 of 1: arginase (EC 3.5.3.1). Genes: LOC116306360 (A0A6P8IYM1)
  L-arginine + H2O = urea + L-ornithine [RHEA:20569]

Not placed at a step:
Other members. Genes: LOC116304249 (A0A6P8ISF1)

Pathway: urea cycle (nitrogen metabolism) in Actinia tenebrosa.
